A KEGG organism pathway
Organism: Zingiber officinale (ginger) (Eukaryotes > Plants > Monocots > Ginger family)
Projected from a reference pathway through KEGG orthologs, so not all of it need apply to this organism.

Reaction sequence 1
(1) GTP => 2,5-Diamino-6-(5-phospho-D-ribosylamino)pyrimidin-4(3H)-one. GTP + 4 H2O <=> Formate + 2,5-Diamino-6-(5-phospho-D-ribosylamino)pyrimidin-4(3H)-one + 2 Orthophosphate (R00425, EC 3.5.4.25). Catalysed by 3,4-dihydroxy 2-butanone 4-phosphate synthase / GTP cyclohydrolase II: 122005144, 121975769, 122012766, 121970686, 122000853, 122015476.
(2) 2,5-Diamino-6-(5-phospho-D-ribosylamino)pyrimidin-4(3H)-one => 5-Amino-6-(5'-phosphoribosylamino)uracil. 2,5-Diamino-6-(5-phospho-D-ribosylamino)pyrimidin-4(3H)-one + H2O <=> 5-Amino-6-(5'-phosphoribosylamino)uracil + Ammonia (R03459, EC 3.5.4.26). Catalysed by diaminohydroxyphosphoribosylaminopyrimidine deaminase / 5-amino-6-(5-phosphoribosylamino)uracil reductase: 122032387, 121980965, 122035118, 121984853.
(3) 5-Amino-6-(5'-phosphoribosylamino)uracil => 5-Amino-6-(5'-phospho-D-ribitylamino)uracil. 5-Amino-6-(5'-phospho-D-ribitylamino)uracil + NADP+ <=> 5-Amino-6-(5'-phosphoribosylamino)uracil + NADPH + H+ (R03458, EC 1.1.1.193). Catalysed by diaminohydroxyphosphoribosylaminopyrimidine deaminase / 5-amino-6-(5-phosphoribosylamino)uracil reductase: 122032387, 121980965, 122035118, 121984853.
(4) 5-Amino-6-(5'-phospho-D-ribitylamino)uracil => 5-Amino-6-(1-D-ribitylamino)uracil. 5-Amino-6-(5'-phospho-D-ribitylamino)uracil + H2O <=> 5-Amino-6-(1-D-ribitylamino)uracil + Orthophosphate (R07280, EC 3.1.3.104). Catalysed by FMN hydrolase / 5-amino-6-(5-phospho-D-ribitylamino)uracil phosphatase: 121977004, 121971982; 5-amino-6-(5-phospho-D-ribitylamino)uracil phosphatase: 122005210, 122032139, 122034744, 122000923.
(5) New starting compound: D-Ribulose 5-phosphate => L-3,4-Dihydroxybutan-2-one 4-phosphate. D-Ribulose 5-phosphate <=> L-3,4-Dihydroxybutan-2-one 4-phosphate + Formate (R07281, EC 4.1.99.12). Catalysed by 3,4-dihydroxy 2-butanone 4-phosphate synthase / GTP cyclohydrolase II: 122005144, 121975769, 122012766, 121970686, 122000853, 122015476.
(6) 5-Amino-6-(1-D-ribitylamino)uracil + L-3,4-Dihydroxybutan-2-one 4-phosphate => 6,7-Dimethyl-8-(D-ribityl)lumazine. 5-Amino-6-(1-D-ribitylamino)uracil + L-3,4-Dihydroxybutan-2-one 4-phosphate <=> 6,7-Dimethyl-8-(D-ribityl)lumazine + 2 H2O + Orthophosphate (R04457, EC 2.5.1.78). Catalysed by 6,7-dimethyl-8-ribityllumazine synthase: 122041239, 122045737.
(7) 6,7-Dimethyl-8-(D-ribityl)lumazine => Riboflavin. 2 6,7-Dimethyl-8-(D-ribityl)lumazine <=> Riboflavin + 5-Amino-6-(1-D-ribitylamino)uracil (R00066, EC 2.5.1.9). Catalysed by riboflavin synthase: 122007782, 122016746.
(8) Riboflavin => FMN. ATP + Riboflavin <=> ADP + FMN (R00549, EC 2.7.1.26). Catalysed by riboflavin kinase / FMN hydrolase: 122004099, 121992862, 121995008, 121996839, 122000547.
(9) FMN => FAD. ATP + FMN <=> Diphosphate + FAD (R00161, EC 2.7.7.2). Catalysed by FAD synthetase: 121976337, 121971329.

Further reactions
* FMN => Riboflavin. FMN + H2O <=> Riboflavin + Orthophosphate (R00548, EC 3.1.3.102, 3.1.3.2). Catalysed by tartrate-resistant acid phosphatase type 5: 122041662, 122045876, 122046186, 121978357, 122014244, 122038555, 122038561, 121972533, 121986253, 121986296; FMN hydrolase / 5-amino-6-(5-phospho-D-ribitylamino)uracil phosphatase: 121977004, 121971982; riboflavin kinase / FMN hydrolase: 122004099, 121992862, 121995008, 121996839, 122000547.
* FAD => FMN. FAD + H2O <=> AMP + FMN (R00160, EC 3.6.1.18, 3.6.1.9). Catalysed by ectonucleotide pyrophosphatase/phosphodiesterase family member 1/3: 122005045, 122009921, 122020660, 122020793, 122052099, 122052235, 122000756; ADP-ribose/FAD diphosphatase: 121976292, 121971374.
* Prenol => Dimethylallyl phosphate. Prenol + ATP <=> Dimethylallyl phosphate + ADP (R12897, EC 2.7.1.-). Catalysed by hydroxyethylthiazole kinase: 121976580, 121971084.

Compounds on the reference map, across all species
FAD; GTP; FMN; D-Ribulose 5-phosphate; Dimethylallyl diphosphate; Riboflavin; Ribitol; Reduced riboflavin; 5-Amino-6-(5'-phosphoribosylamino)uracil; 2,5-Diamino-6-(5-phospho-D-ribosylamino)pyrimidin-4(3H)-one; FADH2; Prenol; Lumichrome; Reduced FMN; Dimethylbenzimidazole; 6,7-Dimethyl-8-(D-ribityl)lumazine; 5-Amino-6-(5'-phospho-D-ribitylamino)uracil; 5-Amino-6-(1-D-ribitylamino)uracil; 7-Hydroxy-6-methyl-8-ribityllumazine; L-3,4-Dihydroxybutan-2-one 4-phosphate; 2-Amino-5-formylamino-6-(5-phospho-D-ribosylamino)pyrimidin-4(3H)-one; 2,5-Diamino-6-(5-phospho-D-ribitylamino)pyrimidin-4(3H)-one; Dimethylallyl phosphate; Prenylated FMNH2

This pathway is Riboflavin metabolism - Zingiber officinale (ginger).
KEGG pathway zof00740
Class: Metabolism > Metabolism of cofactors and vitamins

Modules complete in this genome
* Riboflavin biosynthesis, plants and bacteria, GTP => riboflavin/FMN/FAD (M00125)

Related pathways
* Pentose phosphate pathway; Pentose and glucuronate interconversions; Purine metabolism; Porphyrin metabolism; Terpenoid backbone biosynthesis
